Organism: Neoasaia chiangmaiensis. Proteins placed by automatic annotation (unreviewed entries).

Member: enoyl-[acyl-carrier-protein] reductase (NADH) (EC 1.3.1.9). Genes: A0U93_04145 (A0A1U9KN84)
  a 2,3-saturated acyl-[ACP] + NAD(+) = a (2E)-enoyl-[ACP] + NADH + H(+) [RHEA:10240]
Member: beta-ketoacyl-[acyl-carrier-protein] synthase III (EC 2.3.1.180). Genes: fabH (A0U93_04280, A0A1U9KNB4)
  malonyl-[ACP] + acetyl-CoA + H(+) = 3-oxobutanoyl-[ACP] + CO2 + CoA [RHEA:12080]
Member: 3-oxoacyl-[acyl-carrier-protein] reductase (EC 1.1.1.100). Genes: A0U93_13725 (A0A1U9KSV5)
  a (3R)-hydroxyacyl-[ACP] + NADP(+) = a 3-oxoacyl-[ACP] + NADPH + H(+) [RHEA:17397]
Member: beta-ketoacyl-[acyl-carrier-protein] synthase I (EC 2.3.1.41); beta-ketoacyl-[acyl-carrier-protein] synthase II (EC 2.3.1.179). Genes: A0U93_13735 (A0A1U9KSJ6)
  a fatty acyl-[ACP] + malonyl-[ACP] + H(+) = a 3-oxoacyl-[ACP] + holo-[ACP] + CO2 [RHEA:22836]
  (9Z)-hexadecenoyl-[ACP] + malonyl-[ACP] + H(+) = 3-oxo-(11Z)-octadecenoyl-[ACP] + holo-[ACP] + CO2 [RHEA:55040]
Other members. Genes: acpP (A0U93_13730, A0A1U9KT09), A0U93_14685 (A0A1U9KTB4)

Pathway: fatty acid biosynthesis (lipid metabolism) in Neoasaia chiangmaiensis.
